Methionine biosynthesis in Sinomonas atrocyanea KCTC 3377

Genome GCF_001577305.1 (Actinomycetota); 6 of 10 orthologous groups present.

- ThrA, Homoserine dehydrogenase (COG0460; EC 1.1.1.3): SA2016_RS00820 (WP_066494354.1, 334 aa), SA2016_RS12680 (WP_084249498.1, 477 aa)
  (1) L-homoserine + NAD(+) = L-aspartate 4-semialdehyde + NADH + H(+). (2) L-homoserine + NADP(+) = L-aspartate 4-semialdehyde + NADPH + H(+)
- MetC, Cystathionine gamma-synthase (COG0626; EC 2.5.1.48): SA2016_RS03820 (WP_066495463.1, 389 aa), SA2016_RS15385 (WP_066499727.1, 388 aa)
  O-succinyl-L-homoserine + L-cysteine = L,L-cystathionine + succinate + H(+)
- MET2, Homoserine O-acetyltransferase (COG2021; EC 2.3.1.31): SA2016_RS07795 (WP_244932814.1, 358 aa)
  L-homoserine + acetyl-CoA = O-acetyl-L-homoserine + CoA
- MET17, O-acetylhomoserine sulfhydrylase (COG2873; EC 2.5.1.49): SA2016_RS02420 (WP_066494882.1, 459 aa), SA2016_RS07790 (WP_066497123.1, 463 aa)
  O-acetyl-L-homoserine + methanethiol = L-methionine + acetate + H(+)
- MetE, Methionine synthase II (cobalamin-independent) (COG0620; EC 2.1.1.14): SA2016_RS11370 (WP_066498119.1, 802 aa), SA2016_RS16820 (WP_066500306.1, 403 aa)
  5-methyltetrahydropteroyltri-L-glutamate + L-homocysteine = tetrahydropteroyltri-L-glutamate + L-methionine
- MetK, S-adenosylmethionine synthetase (COG0192; EC 2.5.1.6): SA2016_RS10605 (WP_066497898.1, 405 aa)
  L-methionine + ATP + H2O = S-adenosyl-L-methionine + phosphate + diphosphate
Not found in this genome: MetA (COG1897), MetH1 (COG0646), MetH2 (COG1410), MetK2 (COG1812)
